CTP biosynthesis via de novo pathway in Janibacter cremeus

Class: Pyrimidine metabolism. Proteins placed by automatic annotation (unreviewed entries).

Sub-pathway: UDP from UMP (UMPK route)
Step 1 of 1: UMP kinase (EC 2.7.4.22). Genes: pyrH (BJY20_000564, A0A852VJC6)
  UMP + ATP = UDP + ADP [RHEA:24400]

Sub-pathway: CTP from UDP
Step 2 of 2: CTP synthase (glutamine hydrolyzing) (EC 6.3.4.2). Genes: pyrG (BJY20_002916, A0A852VZA5)
  UTP + L-glutamine + ATP + H2O = CTP + L-glutamate + ADP + phosphate + 2 H(+) [RHEA:26426]
  L-glutamine + H2O = L-glutamate + NH4(+) [RHEA:15889]
  UTP + NH4(+) + ATP = CTP + ADP + phosphate + 2 H(+) [RHEA:16597]
